RNA polymerase - Janibacter indicus
KEGG pathway jte03020
Organism: Janibacter indicus (Prokaryotes > Bacteria > Actinomycetota > Janibacter)
Projected from a reference pathway through KEGG orthologs, so not all of it need apply to this organism.
Class: Genetic Information Processing > Transcription

Genes:
  ASJ30_02745: DNA-directed RNA polymerase subunit beta [K03043; EC 2.7.7.6]
  ASJ30_02750: DNA-directed RNA polymerase subunit beta' [K03046; EC 2.7.7.6]
  ASJ30_02985: DNA-directed RNA polymerase subunit alpha [K03040; EC 2.7.7.6]
  ASJ30_08675: DNA-directed RNA polymerase subunit omega [K03060; EC 2.7.7.6]
